AMP biosynthesis via salvage pathway in Bradyrhizobium amphicarpaeae

Class: Purine metabolism. Proteins placed by automatic annotation (unreviewed entries).

Sub-pathway: AMP from ADP
Step 1 of 1: adenylate kinase (EC 2.7.4.3). Genes: adk (CIT40_18885, A0A2U8PXG0)
  AMP + ATP = 2 ADP [RHEA:12973]

Sub-pathway: AMP from adenine
Step 1 of 1: adenine phosphoribosyltransferase (EC 2.4.2.7). Genes: apt (CIT40_06915, A0A2U8PRK3)
  AMP + diphosphate = 5-phospho-alpha-D-ribose 1-diphosphate + adenine [RHEA:16609]
